Acarbose and validamycin biosynthesis - Phyllobacterium sp. 628
KEGG pathway phyl00525
Organism: Phyllobacterium sp. 628 (Prokaryotes > Bacteria > Alphaproteobacteria > Phyllobacterium)
Derived from the reference map by orthology, which does not show that the pathway is active here.
Class: Metabolism > Biosynthesis of other secondary metabolites

Reactions:
D-Glucose 1-phosphate => dTDP-glucose. dTTP + D-Glucose 1-phosphate <=> Diphosphate + dTDP-glucose (R02328, EC 2.7.7.24). Catalysed by glucose-1-phosphate thymidylyltransferase: rfbA (HB779_09095).
dTDP-glucose => dTDP-4-oxo-6-deoxy-D-glucose. dTDP-glucose <=> dTDP-4-oxo-6-deoxy-D-glucose + H2O (R06513, EC 4.2.1.46). Catalysed by dTDP-glucose 4,6-dehydratase: rfbB (HB779_09085).

Compounds on the reference map, across all species:
D-Glucose 1-phosphate; dTDP-glucose; dTDP-4-amino-4,6-dideoxy-D-glucose; Acarbose; dTDP-4-oxo-6-deoxy-D-glucose; Validamycin A; 2-epi-5-epi-Valiolone; 2-epi-5-epi-Valiolone 7-phosphate; 5-epi-Valiolone 7-phosphate; 5-epi-Valiolone; 2-Keto-5-epi-valiolone; Valienone; Valienone 7-phosphate; Salbostatin; Cetoniacytone A; Validoxylamine A; alpha-D-Sedoheptulopyranose 7-phosphate; Acarbose 7IV-phosphate; 5-epi-Valiolol 7-phosphate; 1-epi-Valienol 7-phosphate; 1,7-Diphospho-1-epi-valienol; NDP-1-epi-valienol 7-phosphate; dTDP-acarviose-7-phosphate; 1-epi-Valienol 1-phosphate; NDP-1-epi-valienol; Salbostatin 6'-phosphate; Validamine 7-phosphate; Validone 7-phosphate; Validoxylamine A 7'-phosphate; 2-Amino-5-epi-valiolone; 2-Aminovalienone; Cetoniacytone B; Validamycin B; Valienol 1-phosphate; GDP-valienol; Valienol 7-phosphate

Related pathways:
Pentose phosphate pathway; Amino sugar and nucleotide sugar metabolism
